One subsystem of EMBL GEMs Rickettsia asembonensis NMRCii, a genome-scale metabolic model of Rickettsia asembonensis NMRCii: 18 reactions and 1 gene.
The model file names no subsystems; reactions are grouped by the subsystem or pathway that their identifiers have in BiGG, VMH, KEGG or MetaCyc, so a group may be only a fragment of its pathway.

reaction | equation | compartment | EC | gene rule | PMID
3 Hydroxyacyl ACPCoA Transacylase | (R)-3-Hydroxydodecanoyl-[acyl-carrier protein] + CoA <=> Acyl carrier protein + (R)-3-Hydroxydodecanoyl-CoA | cytosol | - | - | -
3 Hydroxyacyl ACPCoA Transacylase | (R)-3-Hydroxyoctanoyl-[acyl-carrier protein] + CoA <=> Acyl carrier protein + (R)-Hydroxyoctanoyl-CoA | cytosol | - | - | -
PHAPC80 | (R)-Hydroxyoctanoyl-CoA + Medium-chain length Polyhydroxyalkanoate growing. => CoA + C8:0-Medium-chain length Polyhydroxyalkanoate. | cytosol | - | WP_041079524.1 | -
DPHAPC80 | CoA + C8:0-Medium-chain length Polyhydroxyalkanoate. => (R)-Hydroxyoctanoyl-CoA + Medium-chain length Polyhydroxyalkanoate growing. | cytosol | - | - | -
3R  3 Hydroxyacyl CoANADP oxidoreductase | 3-Oxooctanoyl-CoA + H+ + NADPH <=> NADP+ + (R)-Hydroxyoctanoyl-CoA | cytosol | 1.1.1.36 | - | -
PHAPC100 | (R)-Hydroxydecanoyl-CoA + Medium-chain length Polyhydroxyalkanoate growing. => CoA + C10:0-Medium-chain length Polyhydroxyalkanoate. | cytosol | - | WP_041079524.1 | -
DPHAPC100 | CoA + C10:0-Medium-chain length Polyhydroxyalkanoate. => (R)-Hydroxydecanoyl-CoA + Medium-chain length Polyhydroxyalkanoate growing. | cytosol | - | - | -
PHAPC120 | (R)-3-Hydroxydodecanoyl-CoA + Medium-chain length Polyhydroxyalkanoate growing. => CoA + C12:0-Medium-chain length Polyhydroxyalkanoate. | cytosol | - | WP_041079524.1 | -
DPHAPC120 | CoA + C12:0-Medium-chain length Polyhydroxyalkanoate. => (R)-3-Hydroxydodecanoyl-CoA + Medium-chain length Polyhydroxyalkanoate growing. | cytosol | - | - | -
R  Hydroxyacyl CoANADP oxidoreductase | 3-Oxododecanoyl-CoA + H+ + NADPH <=> NADP+ + (R)-3-Hydroxydodecanoyl-CoA | cytosol | - | - | -
PHAPC121 | (R)-Hydroxydodecanoyl-5-en-CoA + Medium-chain length Polyhydroxyalkanoate growing. => CoA + C12:1-Medium-chain length Polyhydroxyalkanoate. | cytosol | - | WP_041079524.1 | -
DPHAPC121 | CoA + C12:1-Medium-chain length Polyhydroxyalkanoate. => (R)-Hydroxydodecanoyl-5-en-CoA + Medium-chain length Polyhydroxyalkanoate growing. | cytosol | - | - | -
PHAPC140 | (R)-3-hydroxytetradecanoyl-coa + Medium-chain length Polyhydroxyalkanoate growing. => CoA + C14:0-Medium-chain length Polyhydroxyalkanoate. | cytosol | - | WP_041079524.1 | -
DPHAPC140 | CoA + C14:0-Medium-chain length Polyhydroxyalkanoate. => (R)-3-hydroxytetradecanoyl-coa + Medium-chain length Polyhydroxyalkanoate growing. | cytosol | - | - | -
PHAPC141 | (R)-3-hydroxy-cis-myristol-7-eoyl-CoA + Medium-chain length Polyhydroxyalkanoate growing. => CoA + C14:1-Medium-chain length Polyhydroxyalkanoate. | cytosol | - | WP_041079524.1 | -
DPHAPC141 | CoA + C14:1-Medium-chain length Polyhydroxyalkanoate. => (R)-3-hydroxy-cis-myristol-7-eoyl-CoA + Medium-chain length Polyhydroxyalkanoate growing. | cytosol | - | - | -
PHAPC60 | (R)-Hydroxyhexanoyl-CoA + Medium-chain length Polyhydroxyalkanoate growing. => CoA + C6:0-Medium-chain length Polyhydroxyalkanoate | cytosol | - | WP_041079524.1 | -
DPHAPC60 | CoA + C6:0-Medium-chain length Polyhydroxyalkanoate => (R)-Hydroxyhexanoyl-CoA + Medium-chain length Polyhydroxyalkanoate growing. | cytosol | - | - | -

Subsystem: PHAs Metabolism